Organism: Metarhizium guizhouense ARSEF 977. Proteins placed by automatic annotation (unreviewed entries).

Sub-pathway: L-glutamate from 2-oxoglutarate and L-glutamine (NAD(+) route)
Step 1 of 1: glutamate synthase (NADH) (EC 1.4.1.14). Genes: MGU_04471 (A0A0B4HFD8)
  2 L-glutamate + NAD(+) = L-glutamine + 2-oxoglutarate + NADH + H(+) [RHEA:13753]

Pathway: L-glutamate biosynthesis via GLT pathway (amino-acid biosynthesis) in Metarhizium guizhouense ARSEF 977.
